MapMan bin: RNA processing > pre-mRNA splicing > U6-associated LSm accessory ribonucleoprotein complex > component LSm1
Species: Solanum tuberosum
Database: MapMan bin assignment (PLAZA 5.0)
Identifier: 16.2.3.1
Parent bin: RNA processing > pre-mRNA splicing > U6-associated LSm accessory ribonucleoprotein complex

Genes assigned to this bin (2):
- LOC102599663 (sm-like protein LSM1B)
- LOC102596351 (sm-like protein LSM1B)
